Urea cycle in Roseovarius azorensis

Class: Nitrogen metabolism. Proteins placed by automatic annotation (unreviewed entries).

Sub-pathway: L-ornithine and urea from L-arginine
Step 1 of 1: arginase (EC 3.5.3.1). Genes: SAMN05443999_10322 (A0A1H7LBV0)
  L-arginine + H2O = urea + L-ornithine [RHEA:20569]
